MapMan bin: Secondary metabolism > phenolics > flavonoid biosynthesis > chalcones > chalcone synthase activity > regulatory substrate adaptor of SCF ubiquitin ligase (KFB-CHS)
Species: Setaria italica
Database: MapMan bin assignment (PLAZA 5.0)
Identifier: 9.2.2.2.1.2
Parent bin: Secondary metabolism > phenolics > flavonoid biosynthesis > chalcones > chalcone synthase activity

Genes assigned to this bin (1):
- Seita.5G287300
